A KEGG organism pathway
Organism: Trichosporon asahii var. asahii (Eukaryotes > Fungi > Basidiomycetes > Tremellomycetes)
The steps and any description are KEGG's general ones. This genome's genes are matched to them by orthology.

Genes:
A1Q1_02981: ATP-dependent DNA helicase [K03657; EC 5.6.2.4]
A1Q1_00418: ubiquitin-protein ligase [K10609]
A1Q1_04103: hypothetical protein [K10610]
A1Q1_01612: hypothetical protein [K10838]
A1Q1_03199: hypothetical protein [K10839]
A1Q1_05094: DNA-directed RNA polymerase ii largest subunit [K03006; EC 2.7.7.6]
A1Q1_01963: DNA-directed RNA polymerase II subunit RPB2 [K03010; EC 2.7.7.6]
A1Q1_07454: RNA polymerase II subunit 3 [K03011]
A1Q1_05449: hypothetical protein [K03012]
A1Q1_04969: DNA-directed RNA polymerases ii 24 kda polypeptide [K03013]
A1Q1_07520: DNA-directed RNA polymerases I, II, and III polypeptide [K03014]
A1Q1_01650: hypothetical protein [K03015]
A1Q1_03009: DNA-directed RNA polymerases i, ii, and iii 17.1 kda polypeptide [K03016]
A1Q1_01569: hypothetical protein [K03009]
A1Q1_00886: DNA-directed RNA polymerase ii 13.3 kDa polypeptide [K03008]
A1Q1_02354: cyclin-dependent protein kinase [K02202; EC 2.7.11.22, 2.7.11.23]
A1Q1_07022: transcription/repair factor TFIIH subunit Tfb3 [K10842]
A1Q1_06379: cyclin-dependent protein kinase regulator [K06634]
A1Q1_03205: general RNA polymerase II transcription factor [K10843; EC 5.6.2.4]
A1Q1_04219: general RNA polymerase II transcription factor [K10844; EC 5.6.2.3]
A1Q1_00466: hypothetical protein [K10845]
A1Q1_05872: hypothetical protein [K03141]
A1Q1_06259: hypothetical protein [K03143]
A1Q1_07170: hypothetical protein [K03144]
A1Q1_02762: hypothetical protein [K10846]
A1Q1_01477: hydrophilic protein [K10847]
A1Q1_01298: hypothetical protein [K07466]
A1Q1_01478: hypothetical protein [K10739]
A1Q1_05543: hypothetical protein [K10848; EC 3.1.-.-]
A1Q1_06487: hypothetical protein [K10849]
A1Q1_04928: hypothetical protein [K02327; EC 2.7.7.7]
A1Q1_05034: DNA polymerase delta, small subunit [K02328]
A1Q1_03031: hypothetical protein [K03504]
A1Q1_04250: hypothetical protein [K03505]
A1Q1_04507: DNA polymerase epsilon, catalytic subunit a [K02324; EC 2.7.7.7]
A1Q1_04327: epsilon DNA polymerase [K02325; EC 2.7.7.7]
A1Q1_01530: hypothetical protein [K02326; EC 2.7.7.7]
A1Q1_05946: hypothetical protein [K03506; EC 2.7.7.7]
A1Q1_00989: DNA polymerase processivity factor [K04802]
A1Q1_00212: purine nucleotide binding protein [K10754]
A1Q1_02592: DNA replication factor (activator 1 subunit) [K10755]
A1Q1_05287: subunit of heteropentameric Replication factor C (RF-C), Rfc3p [K10755]
A1Q1_01796: hypothetical protein [K10756]
A1Q1_05828: DNA clamp loader [K10756]
A1Q1_02930: DNA ligase [K10747; EC 6.5.1.1, 6.5.1.6, 6.5.1.7]

The pathway described above: Nucleotide excision repair - Trichosporon asahii var. asahii
KEGG pathway tasa03420
Class: Genetic Information Processing > Replication and repair
